Organism: Ancrocorticia populi. Proteins placed by automatic annotation (unreviewed entries).

Sub-pathway: UMP from uracil
Step 1 of 1: uracil phosphoribosyltransferase (EC 2.4.2.9). Genes: upp (DD236_01000, A0A2V1K8F4)
  UMP + diphosphate = 5-phospho-alpha-D-ribose 1-diphosphate + uracil [RHEA:13017]

Sub-pathway: UMP from uridine
Step 1 of 1: uridine/cytidine kinase (EC 2.7.1.48). Genes: DD236_03410 (A0A2V1KAV0)
  cytidine + ATP = CMP + ADP + H(+) [RHEA:24674]
  uridine + ATP = UMP + ADP + H(+) [RHEA:16825]

Pathway: UMP biosynthesis via salvage pathway (pyrimidine metabolism) in Ancrocorticia populi.
